Riboflavin biosynthesis in Psittacicella gerlachiana

Class: Cofactor biosynthesis. Proteins placed by automatic annotation (unreviewed entries).

Sub-pathway: 2-hydroxy-3-oxobutyl phosphate from D-ribulose 5-phosphate
Step 1 of 1: 3,4-dihydroxy-2-butanone-4-phosphate synthase (EC 4.1.99.12). Genes: ribB (CKF59_00800, A0A3A1YLA6)
  D-ribulose 5-phosphate = (2S)-2-hydroxy-3-oxobutyl phosphate + formate + H(+) [RHEA:18457]

Sub-pathway: 5-amino-6-(D-ribitylamino)uracil from GTP
Step 1 of 4: GTP cyclohydrolase II (EC 3.5.4.25). Genes: ribA (CKF59_04970, A0A3A1YB07)
  GTP + 4 H2O = 2,5-diamino-6-hydroxy-4-(5-phosphoribosylamino)-pyrimidine + formate + 2 phosphate + 3 H(+) [RHEA:23704]
Step 2 of 4: diaminohydroxyphosphoribosylaminopyrimidine deaminase (EC 3.5.4.26); 5-amino-6-(5-phosphoribosylamino)uracil reductase (EC 1.1.1.193). Genes: ribD (CKF59_06415, A0A3A1Y847)
  2,5-diamino-6-hydroxy-4-(5-phosphoribosylamino)-pyrimidine + H2O + H(+) = 5-amino-6-(5-phospho-D-ribosylamino)uracil + NH4(+) [RHEA:21868]
  5-amino-6-(5-phospho-D-ribitylamino)uracil + NADP(+) = 5-amino-6-(5-phospho-D-ribosylamino)uracil + NADPH + H(+) [RHEA:17845]

Sub-pathway: riboflavin from 2-hydroxy-3-oxobutyl phosphate and 5-amino-6-(D-ribitylamino)uracil
Step 1 of 2: 6,7-dimethyl-8-ribityllumazine synthase (EC 2.5.1.78). Genes: ribH (CKF59_06140, A0A3A1Y9D6)
  (2S)-2-hydroxy-3-oxobutyl phosphate + 5-amino-6-(D-ribitylamino)uracil = 6,7-dimethyl-8-(1-D-ribityl)lumazine + phosphate + 2 H2O + H(+) [RHEA:26152]
